Organism: Faucicola atlantae. Proteins placed by automatic annotation (unreviewed entries).

Sub-pathway: S-adenosyl-L-methionine from L-methionine
Step 1 of 1: methionine adenosyltransferase (EC 2.5.1.6). Genes: metK (A9306_06450, A0A1B8QGK7)
  L-methionine + ATP + H2O = S-adenosyl-L-methionine + phosphate + diphosphate [RHEA:21080]

Pathway: S-adenosyl-L-methionine biosynthesis (amino-acid biosynthesis) in Faucicola atlantae.
